Organism: Zancudomyces culisetae. Proteins placed by automatic annotation (unreviewed entries).

Sub-pathway: phosphatidylglycerol from CDP-diacylglycerol
Step 1 of 2: CDP-diacylglycerol--glycerol-3-phosphate 1-phosphatidyltransferase (EC 2.7.8.5). Genes: AX774_g5343 (A0A1R1PJS3), AX774_g3803 (A0A1R1PP00)
  a CDP-1,2-diacyl-sn-glycerol + sn-glycerol 3-phosphate = a 1,2-diacyl-sn-glycero-3-phospho-(1'-sn-glycero-3'-phosphate) + CMP + H(+) [RHEA:12593]

Pathway: phosphatidylglycerol biosynthesis (phospholipid metabolism) in Zancudomyces culisetae.
